# Type I diabetes mellitus - Dasypus novemcinctus (nine-banded armadillo)
KEGG pathway dnm04940
Organism: Dasypus novemcinctus (nine-banded armadillo) (Eukaryotes > Animals > Mammals > other Eutheria)
The steps and any description are KEGG's general ones. This genome's genes are matched to them by orthology.
Class: Human Diseases > Endocrine and metabolic disease

[Interactions and regulation (reference wiring, genes placed by orthology)]
- CD80/CD86 activates CD28.
- FASLG activates FAS.

[Genes]
- CPE (101444929): carboxypeptidase E [K01294; EC 3.4.17.10]
- 101419645: granzyme B [K01353; EC 3.4.21.79]
- 101422721: granzyme B [K01353; EC 3.4.21.79]
- 101426115: granzyme B [K01353; EC 3.4.21.79]
- GAD1 (101419491): glutamate decarboxylase 1 isoform X1 [K01580; EC 4.1.1.15]
- 101424515: glutamate decarboxylase [K01580; EC 4.1.1.15]
- GAD2 (101436660): glutamate decarboxylase 2 [K01580; EC 4.1.1.15]
- TNF (101420445): tumor necrosis factor [K03156]
- HSPD1 (101416344): 60 kDa heat shock protein, mitochondrial [K04077; EC 5.6.1.7]
- IL1A (101441434): interleukin-1 alpha isoform X1 [K04383]
- FASLG (101417353): tumor necrosis factor ligand superfamily member 6 [K04389]
- FAS (101413233): tumor necrosis factor receptor superfamily member 6 isoform X1 [K04390]
- IL1B (101445167): interleukin-1 beta [K04519]
- IFNG (101422877): interferon gamma [K04687]
- IL12A (101425226): LOW QUALITY PROTEIN: interleukin-12 subunit alpha [K05406]
- CD80 (101423192): T-lymphocyte activation antigen CD80 [K05412]
- CD86 (101412832): T-lymphocyte activation antigen CD86 isoform X1 [K05413]
- IL12B (101432053): interleukin-12 subunit beta [K05425]
- IL2 (101413757): interleukin-2 precursor [K05429]
- LTA (101420892): lymphotoxin-alpha [K05468]
- CD28 (101415501): T-cell-specific surface glycoprotein CD28 [K06470]
- 101411165: MHC class I antigen [K06751]
- 101411454: MHC class I antigen [K06751]
- 101411831: MHC class I antigen [K06751]
- 101412139: MHC class I antigen [K06751]
- 101412468: MHC class I antigen [K06751]
- 101412608: MHC class I antigen [K06751]
- 101412902: MHC class I antigen [K06751]
- 101413764: MHC class I antigen [K06751]
- 101414493: MHC class I antigen [K06751]
- 101415212: MHC class I antigen [K06751]
- 101415391: MHC class I antigen [K06751]
- 101415823: MHC class I antigen [K06751]
- 101415824: MHC class I antigen [K06751]
- 101418741: MHC class I antigen [K06751]
- 101419419: MHC class I antigen [K06751]
- 101420800: MHC class I antigen [K06751]
- 101421532: MHC class I antigen [K06751]
- 101422259: MHC class I antigen [K06751]
- 101422560: MHC class I antigen [K06751]
- 101422917: MHC class I antigen [K06751]
- 101424334: MHC class I antigen [K06751]
- 101424781: MHC class I antigen [K06751]
- 101426756: MHC class I antigen [K06751]
- 101427038: MHC class I antigen [K06751]
- 101427325: MHC class I antigen [K06751]
- 101428513: MHC class I antigen [K06751]
- 101428809: MHC class I antigen [K06751]
- 101430113: MHC class I antigen [K06751]
- 101430252: MHC class I antigen [K06751]
- 101432034: MHC class I antigen [K06751]
- 101432742: MHC class I antigen [K06751]
- 101435448: MHC class I antigen [K06751]
- 101435675: MHC class I antigen [K06751]
- 101437850: MHC class I antigen [K06751]
- 101438484: MHC class I antigen [K06751]
- 101439095: MHC class I antigen [K06751]
- 101439136: MHC class I antigen [K06751]
- 101439564: MHC class I antigen [K06751]
- 101441690: MHC class I antigen [K06751]
- 101442251: MHC class I antigen [K06751]
- 101442557: MHC class I antigen [K06751]
- 101442654: MHC class I antigen [K06751]
- 101442691: MHC class I antigen [K06751]
- 101442840: MHC class I antigen [K06751]
- 101444673: MHC class I antigen [K06751]
- 101444704: MHC class I antigen [K06751]
- 101445227: MHC class I antigen [K06751]
- 101446223: MHC class I antigen [K06751]
- 101447227: MHC class I antigen [K06751]
- 105744147: MHC class I antigen [K06751]
- 111758663: MHC class I antigen [K06751]
- 101415145: MHC class II antigen [K06752]
- 101415573: MHC class II antigen [K06752]
- 101417015: MHC class II antigen [K06752]
- 101417743: MHC class II antigen [K06752]
- 101421271: MHC class II antigen [K06752]
- 101421706: MHC class II antigen [K06752]
- 101433781: MHC class II antigen [K06752]
- 101435501: MHC class II antigen [K06752]
- 101435917: MHC class II antigen [K06752]
- 101436345: MHC class II antigen [K06752]
- 101437028: MHC class II antigen [K06752]
- 101437751: MHC class II antigen [K06752]
- 101438478: MHC class II antigen [K06752]
- 101440773: MHC class II antigen [K06752]
- 101443412: MHC class II antigen [K06752]
- PTPRN (101432323): receptor-type tyrosine-protein phosphatase-like N [K07817; EC 3.1.3.48]
- 101442164: receptor-type tyrosine-protein phosphatase N2-like [K07817; EC 3.1.3.48]
- PRF1 (101411103): perforin-1 [K07818]
- 101411550: perforin 1 [K07818]
- ICA1 (101410676): islet cell auto antigen 1 [K19863]
- 101433278: islet cell auto antigen 1 [K19863]
